Pathway: Glyoxylate and dicarboxylate metabolism - Methanothermococcus jasoni
KEGG pathway meax00630
Organism: Methanothermococcus jasoni (Prokaryotes > Archaea > Methanobacteriota > Methanothermococcus)
Derived from the reference map by orthology, which does not show that the pathway is active here.
Only part of this genome's gene assignments is listed here.
Class: Metabolism > Carbohydrate metabolism

Reactions:
* Glycine => Ammonia. Glycine + Tetrahydrofolate + NAD+ <=> 5,10-Methylenetetrahydrofolate + Ammonia + CO2 + NADH + H+ (R01221, EC 1.4.1.27). Catalysed by dihydrolipoyl dehydrogenase: Mjas_04930.
* L-Glutamate => L-Glutamine. ATP + L-Glutamate + Ammonia <=> ADP + Orthophosphate + L-Glutamine (R00253, EC 6.3.1.2). Catalysed by glutamine synthetase: glnA (Mjas_06745).
* Acetate => Acetyl-CoA. ATP + Acetate + CoA <=> AMP + Diphosphate + Acetyl-CoA (R00235, EC 6.2.1.1). Catalysed by acetyl-CoA synthetase: acs (Mjas_00115).
